Protoporphyrin-IX biosynthesis in Rhodococcus tukisamuensis

Class: Porphyrin-containing compound metabolism. Proteins placed by automatic annotation (unreviewed entries).

Sub-pathway: 5-aminolevulinate from L-glutamyl-tRNA(Glu)
Step 1 of 2: glutamyl-tRNA reductase (EC 1.2.1.70). Genes: hemA (SAMN05444580_105306, A0A1G6WAU6)
  (S)-4-amino-5-oxopentanoate + tRNA(Glu) + NADP(+) = L-glutamyl-tRNA(Glu) + NADPH + H(+) [RHEA:12344]
Step 2 of 2: glutamate-1-semialdehyde 2,1-aminomutase (EC 5.4.3.8). Genes: hemL (SAMN05444580_105327, A0A1G6WEW1)
  (S)-4-amino-5-oxopentanoate = 5-aminolevulinate [RHEA:14265]

Sub-pathway: coproporphyrinogen-III from 5-aminolevulinate
Step 1 of 4: porphobilinogen synthase (EC 4.2.1.24). Genes: SAMN05444580_105309 (A0A1G6WBK0)
  2 5-aminolevulinate = porphobilinogen + 2 H2O + H(+) [RHEA:24064]
Step 4 of 4: uroporphyrinogen decarboxylase (EC 4.1.1.37). Genes: hemE (SAMN05444580_102205, A0A1G6QTS4)
  uroporphyrinogen III + 4 H(+) = coproporphyrinogen III + 4 CO2 [RHEA:19865]
